One subsystem of 2592067.3 (emmamglass/ProbioticsAndWomensHealth), a genome-scale metabolic model of Tsukamurella asaccharolytica: 14 reactions and 20 genes.
The model file names no subsystems; reactions are grouped by the subsystem or pathway that their identifiers have in BiGG, VMH, KEGG or MetaCyc, so a group may be only a fragment of its pathway.
Identifiers like fls:GLV81_13430 are KEGG genes, often of other species, which seem to stand in for this genome's matching genes.

1. Coenzyme B:coenzyme M:methanophenazine oxidoreductase, EC 1.8.98.1
   CoM-S-S-CoB + Dihydromethanophenazine <=> HTP + Methanophenazine + CoM  (cytosol)
   Genes: fls:GLV81_13430

2. 5,10-methylenetetrahydromethanopterin:glycine hydroxymethyltransferase, EC 2.1.2.-, 2.1.2.1
   H4MPT + L-Serine <=> 5,10-Methylenetetrahydromethanopterin + H2O + Glycine  (cytosol)
   Genes: tsm:ASU32_05875 or mdx:BTO20_32600

3. 5,10-Methylenetetrahydromethanopterin:coenzyme-F420 oxidoreductase, EC 1.5.98.2, 1.5.99.11
   Reduced coenzyme F420 + 5,10-Methylenetetrahydromethanopterin <=> Coenzyme F420 + 5-Methyl-H4MPT + H+  (cytosol)
   Genes: psuu:Psuf_080170 or paut:Pdca_36040 or harc:HARCEL1_05640 or bcv:Bcav_1677 or barc:AOA65_0782 or sqz:FQU76_28675 or sti:Sthe_2316

4. Fructose-Bisphosphate Aldolase, Putative, EC 4.1.2.13
   Glycerone-phosphate + Glyceraldehyde3-phosphate <=> D-fructose-1,6-bisphosphate  (cytosol)
   Genes: tsm:ASU32_02745

5. Phosphofructokinase, EC 2.7.1.11
   ATP + D-fructose-6-phosphate <=> ADP + H+ + D-fructose-1,6-bisphosphate  (cytosol)
   Genes: tsm:ASU32_18075

6. Fructose-1,6-Bisphosphatase, Putative / D-Fructose-1,6-Bisphosphate 1-Phosphohydrolase, Putative / Fbpase, Putative, EC 3.1.3.11
   H2O + D-fructose-1,6-bisphosphate <=> Phosphate + D-fructose-6-phosphate  (cytosol)
   Genes: tsm:ASU32_05955

7. S-FORMYLGLUTATHIONE-HYDROLASE-RXN, EC 3.1.2.12
   S-Formylglutathione + H2O <=> GSH + Formate + H+  (cytosol)
   Genes: odi:ODI_R0291

8. S-(Hydroxymethyl)Glutathione Synthase, EC 4.4.1.22
   GSH + Formaldehyde <=> S-(Hydroxymethyl)glutathione  (cytosol)
   Genes: mamo:A6B35_25035

9. Formate dehydrogenase (NADP+), EC 1.17.1.10, 1.2.1.43
   NADP + Formate => NADPH + CO2  (cytosol)
   Genes: dly:Dehly_0227

10. GTP:2-phospho-L-lactate guanylyltransferase, EC 2.7.7.68
   (2S)-2-(phosphonatooxy)propanoate + GTP <=> lactyl-(2)-diphospho-(5')-guanosine + PPi  (cytosol)
   Genes: tsm:ASU32_15845

11. (2S)-Lactyl-2-Diphospho-5'-Guanosine:7,8-Didemethyl-8-Hydroxy-5-Deazariboflavin Lactylphosphotransferase, EC 2.7.8.28
   7,8-didemethyl-8-hydroxy-5-deazariboflavin + lactyl-(2)-diphospho-(5')-guanosine => 10-[(2S,3S,4R)-5-{[(1S)-1-carboxylatoethyl phosphonato]oxy}-2,3,4-trihydroxypentyl]-8-hydroxy- 2,4-dioxo-2H,3H,4H,10H-pyrimido[4,5-b]quinolin-3-ide + H+ + GMP  (cytosol)
   Genes: tsm:ASU32_06665

12. L-glutamate:coenzyme F420-0 ligase (GDP-forming), EC 6.3.2.31
   10-[(2S,3S,4R)-5-{[(1S)-1-carboxylatoethyl phosphonato]oxy}-2,3,4-trihydroxypentyl]-8-hydroxy- 2,4-dioxo-2H,3H,4H,10H-pyrimido[4,5-b]quinolin-3-ide + L-Glutamate + GTP => Coenzyme F420-1 + Phosphate + GDP + H+  (cytosol)
   Genes: tpr:Tpau_1182

13. L-glutamate:coenzyme F420-1 ligase (GDP-forming), EC 6.3.2.34
   Coenzyme F420-1 + L-Glutamate + GTP => Phosphate + GDP + H+ + Coenzyme F420  (cytosol)
   Genes: tpr:Tpau_1182

14. 4-hydroxyphenylpyruvate:5-amino-6-(D-ribitylamino)uracil 4-hydroxybenzyltransferase, EC 2.5.1.77
   p-hydroxyphenylpyruvate + H2O + 2 S-Adenosyl-L-methionine + 4--1-D-Ribitylamino-5-aminouracil => Oxalate + 7,8-didemethyl-8-hydroxy-5-deazariboflavin + NH3 + 2 L-Methionine + 3 H+ + 2 5'-Deoxyadenosine  (cytosol)
   Genes: rop:ROP_60060

Genes: fls:GLV81_13430, tsm:ASU32_05875, mdx:BTO20_32600, psuu:Psuf_080170, paut:Pdca_36040, harc:HARCEL1_05640, bcv:Bcav_1677, barc:AOA65_0782, sqz:FQU76_28675, sti:Sthe_2316, tsm:ASU32_02745, odi:ODI_R0291, tsm:ASU32_15845, rop:ROP_60060, dly:Dehly_0227, mamo:A6B35_25035, tpr:Tpau_1182, tsm:ASU32_18075, tsm:ASU32_05955, tsm:ASU32_06665

Subsystem: Methane metabolism